# alpha-Linolenic acid metabolism - Gordonia iterans
KEGG pathway git00592
Organism: Gordonia iterans (Prokaryotes > Bacteria > Actinomycetota > Gordonia)
The steps and any description are KEGG's general ones. This genome's genes are matched to them by orthology.
Class: Metabolism > Lipid metabolism

## Reactions
* OPC8-CoA => trans-2-Enoyl-OPC8-CoA. OPC8-CoA + FAD <=> trans-2-Enoyl-OPC8-CoA + FADH2 (R07888, EC 1.3.3.6). Catalysed by acyl-CoA oxidase: C6V83_10125.
* 3-Oxo-OPC8-CoA => OPC6-CoA. OPC6-CoA + Acetyl-CoA <=> CoA + 3-Oxo-OPC8-CoA (R07891, EC 2.3.1.16). Catalysed by acetyl-CoA acyltransferase: C6V83_03825, C6V83_03925, C6V83_08520.
* OPC6-CoA => trans-2-Enoyl-OPC6-CoA. OPC6-CoA + FAD <=> trans-2-Enoyl-OPC6-CoA + FADH2 (R07892, EC 1.3.3.6). Catalysed by acyl-CoA oxidase: C6V83_10125.
* 3-Oxo-OPC6-CoA => OPC4-CoA. OPC4-CoA + Acetyl-CoA <=> CoA + 3-Oxo-OPC6-CoA (R07895, EC 2.3.1.16). Catalysed by acetyl-CoA acyltransferase: C6V83_03825, C6V83_03925, C6V83_08520.
* OPC4-CoA => trans-2-Enoyl-OPC4-CoA. OPC4-CoA + FAD <=> trans-2-Enoyl-OPC4-CoA + FADH2 (R07896, EC 1.3.3.6). Catalysed by acyl-CoA oxidase: C6V83_10125.
* 3-Oxo-OPC4-CoA => (+)-7-Isojasmonic acid CoA. (+)-7-Isojasmonic acid CoA + Acetyl-CoA <=> CoA + 3-Oxo-OPC4-CoA (R07899, EC 2.3.1.16). Catalysed by acetyl-CoA acyltransferase: C6V83_03825, C6V83_03925, C6V83_08520.

## Compounds on the reference map, across all species
Phosphatidylcholine; (9S,13S,15Z)-12-Oxophyto-10,15-dienoate; (9Z,15Z)-(13S)-12,13-Epoxyoctadeca-9,11,15-trienoic acid; (9S,13S,15Z)-12-Oxo-10,11-dihydrophyto-15-enoate; 13(S)-HPOT; (9Z,12Z,15Z)-Octadecatrienoic acid; (-)-Jasmonic acid; 3-Hexenol; Methyl jasmonate; Stearidonic acid; Traumatic acid; Traumatin; 3-Hexenal; 12-Oxo-9(Z)-dodecenoic acid; 13(S)-HOT; (+)-7-Isojasmonic acid; (+)-7-Isomethyljasmonate; Etherolenic acid; Colnelenic acid; 9(S)-HPOT; 9-Oxononanoic acid; 3,6-Nonadienal; 9,10-EOT; 10-OPDA; 9(S)-HOT; OPC8-CoA; trans-2-Enoyl-OPC8-CoA; 3-Oxo-OPC8-CoA; OPC6-CoA; trans-2-Enoyl-OPC6-CoA; 3-Oxo-OPC6-CoA; OPC4-CoA; trans-2-Enoyl-OPC4-CoA; 3-Oxo-OPC4-CoA; (+)-7-Isojasmonic acid CoA; 2(R)-HPOT; 2(R)-HOT; Heptadecatrienal; Norlinolenic acid; Volicitin; 17-Hydroxylinolenic acid; (3Z)-Hex-3-en-1-yl acetate; 9-Hydroxy-12-oxo-10(E),15(Z)-octadecadienoic acid; 9-Hydroxy-12-oxo-15(Z)-octadecenoic acid
